Organism: Paracoccidioides lutzii. Proteins placed by automatic annotation (unreviewed entries).

Sub-pathway: chorismate from D-erythrose 4-phosphate and phosphoenolpyruvate
Step 1 of 7: 3-deoxy-7-phosphoheptulonate synthase (EC 2.5.1.54). Genes: PAAG_03237 (C1GXV4)
  D-erythrose 4-phosphate + phosphoenolpyruvate + H2O = 7-phospho-2-dehydro-3-deoxy-D-arabino-heptonate + phosphate [RHEA:14717]
Step 7 of 7: chorismate synthase (EC 4.2.3.5). Genes: PAAG_07659 (C1HAK5)
  5-O-(1-carboxyvinyl)-3-phosphoshikimate = chorismate + phosphate [RHEA:21020]

Pathway: chorismate biosynthesis (metabolic intermediate biosynthesis) in Paracoccidioides lutzii.
